# Lipid metabolism > fatty acid biosynthesis > plastidial fatty acid synthase (ptFAS) system > elongation of exogenous fatty acid chains > medium-chain acyl-ACP synthetase

Organism: Medicago truncatula
Source: MapMan bin assignment (PLAZA 5.0)

Genes assigned to this bin (3):
- Medtr3g084450
- Medtr3g084470
- Medtr8g083170

Identifier: 5.1.4.6.1
Parent bin: Lipid metabolism > fatty acid biosynthesis > plastidial fatty acid synthase (ptFAS) system > elongation of exogenous fatty acid chains
